Organism: Pilimelia anulata. Proteins placed by automatic annotation (unreviewed entries).

Sub-pathway: 1-deoxy-D-xylulose 5-phosphate from D-glyceraldehyde 3-phosphate and pyruvate
Step 1 of 1: 1-deoxy-D-xylulose-5-phosphate synthase (EC 2.2.1.7). Genes: dxs (GCM10010123_04910, A0A8J3B0B9)
  D-glyceraldehyde 3-phosphate + pyruvate + H(+) = 1-deoxy-D-xylulose 5-phosphate + CO2 [RHEA:12605]

Pathway: 1-deoxy-D-xylulose 5-phosphate biosynthesis (metabolic intermediate biosynthesis) in Pilimelia anulata.
